Organism: Malus domestica
Source: MapMan bin assignment (PLAZA 5.0)

SCS-clade (2):
MD05G1114400, MD10G1116400

SCSsister-clade (2):
MD12G1240800, MD04G1224000

SRC1-clade (5):
MD02G1319800, MD09G1118000, MD09G1118500, MD14G1000900, MD17G1109300

SRC2-clade (6):
MD09G1118500, MD04G1220600, MD02G1319800, MD17G1109300, MD14G1000900, MD09G1118000

MapMan bin: Multi-process regulation > calcium-dependent signalling > SnRK2-interacting calcium sensor activities
Identifier: 27.7.3
Parent bin: Multi-process regulation > calcium-dependent signalling
Child terms with annotated genes: Multi-process regulation > calcium-dependent signalling > SnRK2-interacting calcium sensor activities > SCS-clade calcium sensor (2); Multi-process regulation > calcium-dependent signalling > SnRK2-interacting calcium sensor activities > SCSsister-clade calcium sensor (2); Multi-process regulation > calcium-dependent signalling > SnRK2-interacting calcium sensor activities > SRC1-clade calcium sensor (5); Multi-process regulation > calcium-dependent signalling > SnRK2-interacting calcium sensor activities > SRC2-clade calcium sensor (6)
